Organism: Dyadobacter sediminis. Proteins placed by automatic annotation (unreviewed entries).

Sub-pathway: D-alanine from L-alanine
Step 1 of 1: alanine racemase (EC 5.1.1.1). Genes: FEM55_13545 (A0A5R9KAG7)
  L-alanine = D-alanine [RHEA:20249]

Pathway: D-alanine biosynthesis (amino-acid biosynthesis) in Dyadobacter sediminis.
